A KEGG organism pathway
Organism: Prescottella equi (Prokaryotes > Bacteria > Actinomycetota > Prescottella)
Genes are placed on KEGG's reference pathway by orthology. The organism may not use every step.

[Reaction sequence 1]
Step 1: L-Aspartate => 4-Phospho-L-aspartate. ATP + L-Aspartate <=> ADP + 4-Phospho-L-aspartate (R00480, EC 2.7.2.4). Catalysed by aspartate kinase: REQ_04410.
Step 2: 4-Phospho-L-aspartate => L-Aspartate 4-semialdehyde. L-Aspartate 4-semialdehyde + Orthophosphate + NADP+ <=> 4-Phospho-L-aspartate + NADPH + H+ (R02291, EC 1.2.1.11). Catalysed by aspartate-semialdehyde dehydrogenase: REQ_04420.
Step 3: L-Aspartate 4-semialdehyde <=> L-Homoserine. L-Homoserine + NAD+ <=> L-Aspartate 4-semialdehyde + NADH + H+ (R01773, EC 1.1.1.3). Catalysed by homoserine dehydrogenase: thrA (REQ_17440). Alternatively: L-Homoserine + NADP+ <=> L-Aspartate 4-semialdehyde + NADPH + H+ (R01775, EC 1.1.1.3). Catalysed by homoserine dehydrogenase: thrA.
Step 4: L-Homoserine => O-Phospho-L-homoserine. ATP + L-Homoserine <=> ADP + O-Phospho-L-homoserine (R01771, EC 2.7.1.39). Catalysed by homoserine kinase: thrB (REQ_17460).
Step 5: O-Phospho-L-homoserine => L-Threonine. O-Phospho-L-homoserine + H2O <=> L-Threonine + Orthophosphate (R01466, EC 4.2.3.1). Catalysed by threonine synthase: thrC (REQ_17450).

[Reaction sequence 2]
Step 1: L-Aspartate => 4-Phospho-L-aspartate. Reaction R00480 (REQ_04410), as in step 1 of reaction sequence 1.
Step 2: 4-Phospho-L-aspartate => L-Aspartate 4-semialdehyde. Reaction R02291 (REQ_04420), as in step 2 of reaction sequence 1.
Step 3: L-Aspartate 4-semialdehyde => L-2,4-Diaminobutanoate. L-Glutamate + L-Aspartate 4-semialdehyde <=> 2-Oxoglutarate + L-2,4-Diaminobutanoate (R06977, EC 2.6.1.76). Catalysed by diaminobutyrate-2-oxoglutarate transaminase: ectB (REQ_29760).
Step 4: L-2,4-Diaminobutanoate => N(gamma)-Acetyldiaminobutyrate. L-2,4-Diaminobutanoate + Acetyl-CoA <=> N(gamma)-Acetyldiaminobutyrate + CoA (R06978, EC 2.3.1.178). Catalysed by L-2,4-diaminobutyric acid acetyltransferase: ectA (REQ_29750).
Step 5: N(gamma)-Acetyldiaminobutyrate => Ectoine. N(gamma)-Acetyldiaminobutyrate <=> H2O + Ectoine (R06979, EC 4.2.1.108). Catalysed by L-ectoine synthase: ectC (REQ_29770).

[Reaction sequence 3]
Step 1: 3-Phospho-D-glycerate <=> 3-Phosphonooxypyruvate. 3-Phospho-D-glycerate + NAD+ <=> 3-Phosphonooxypyruvate + NADH + H+ (R01513, EC 1.1.1.95). Catalysed by D-3-phosphoglycerate dehydrogenase / 2-oxoglutarate reductase: REQ_31440.
Step 2: 3-Phosphonooxypyruvate <=> O-Phospho-L-serine. O-Phospho-L-serine + 2-Oxoglutarate <=> 3-Phosphonooxypyruvate + L-Glutamate (R04173, EC 2.6.1.52). Catalysed by phosphoserine aminotransferase: serC (REQ_09870).
Step 3: O-Phospho-L-serine => L-Serine. O-Phospho-L-serine + H2O <=> L-Serine + Orthophosphate (R00582, EC 3.1.3.3). Catalysed by phosphoserine phosphatase: serB (REQ_31870).

[Reaction sequence 4]
Step 1: Glycine + Lipoylprotein <=> [Protein]-S8-aminomethyldihydrolipoyllysine + CO2 (R03425, EC 1.4.4.2). Catalysed by glycine cleavage system P protein (glycine dehydrogenase): gcvP (REQ_24430).
Step 2: [Protein]-S8-aminomethyldihydrolipoyllysine + Tetrahydrofolate <=> Dihydrolipoylprotein + 5,10-Methylenetetrahydrofolate + Ammonia (R04125, EC 2.1.2.10). Catalysed by glycine cleavage system T protein (aminomethyltransferase): REQ_28390.
Step 3: Dihydrolipoylprotein => Lipoylprotein. Dihydrolipoylprotein + NAD+ <=> Lipoylprotein + NADH + H+ (R03815, EC 1.8.1.4). Catalysed by dihydrolipoyl dehydrogenase: REQ_38520.
Step 4: From the substrate of step 2: Glycine + Tetrahydrofolate => Ammonia + 5,10-Methylenetetrahydrofolate. Glycine + Tetrahydrofolate + NAD+ <=> 5,10-Methylenetetrahydrofolate + Ammonia + CO2 + NADH + H+ (R01221, EC 1.4.1.27). Catalysed by glycine cleavage system P protein (glycine dehydrogenase): gcvP; dihydrolipoyl dehydrogenase: REQ_38520; glycine cleavage system T protein (aminomethyltransferase): REQ_28390; glycine cleavage system H protein: REQ_24490.

[Further reactions]
* Glycine <=> L-Serine. 5,10-Methylenetetrahydrofolate + Glycine + H2O <=> Tetrahydrofolate + L-Serine (R00945, EC 2.1.2.1). Catalysed by glycine hydroxymethyltransferase: glyA (REQ_13050).
* L-Serine => Pyruvate. L-Serine <=> Pyruvate + Ammonia (R00220, EC 4.3.1.19). Catalysed by threonine dehydratase: REQ_27520.
* L-Serine + L-Homocysteine => L-Cystathionine. L-Serine + L-Homocysteine <=> L-Cystathionine + H2O (R01290, EC 4.2.1.22). Catalysed by cystathionine beta-synthase: cysB (REQ_12820).
* Betaine aldehyde => Betaine. Betaine aldehyde + NAD+ + H2O <=> Betaine + NADH + 2 H+ (R02565, EC 1.2.1.8). Catalysed by betaine-aldehyde dehydrogenase: REQ_21140.
* Betaine aldehyde => Betaine. Betaine aldehyde + NADP+ + H2O <=> Betaine + NADPH + 2 H+ (R02566, EC 1.2.1.8). Catalysed by betaine-aldehyde dehydrogenase: REQ_21140.
* Ectoine => 5-Hydroxyectoine. Ectoine + 2-Oxoglutarate + Oxygen <=> 5-Hydroxyectoine + Succinate + CO2 (R08050, EC 1.14.11.55). Catalysed by ectoine hydroxylase: REQ_07850.
* Aminoacetone => Methylglyoxal. Aminoacetone + H2O + Oxygen <=> Methylglyoxal + Ammonia + Hydrogen peroxide (R02529, EC 1.4.3.4). Catalysed by monoamine oxidase: REQ_00370, REQ_03580, REQ_17990.
* L-Threonine => 2-Oxobutanoate. L-Threonine <=> 2-Oxobutanoate + Ammonia (R00996, EC 4.3.1.19). Catalysed by threonine dehydratase: REQ_27520.
* L-Serine => L-Cysteine. L-Serine + Hydrogen sulfide <=> L-Cysteine + H2O (R00891, EC 4.2.1.22). Catalysed by cystathionine beta-synthase: cysB.
* L-Serine => Phosphatidylserine. CDP-diacylglycerol + L-Serine <=> CMP + Phosphatidylserine (R01800, EC 2.7.8.8). Catalysed by CDP-diacylglycerol---serine O-phosphatidyltransferase: REQ_38670.
* L-Serine => L-Tryptophan. L-Serine + Indoleglycerol phosphate <=> L-Tryptophan + D-Glyceraldehyde 3-phosphate + H2O (R02722, EC 4.2.1.20). Catalysed by tryptophan synthase alpha chain: trpA (REQ_25370); tryptophan synthase beta chain: trpB (REQ_25380); tryptophan synthase beta chain: trpB (REQ_15050).
* D-Glycerate => 2-Phospho-D-glycerate. D-Glycerate + ATP <=> 2-Phospho-D-glycerate + ADP (R08572, EC 2.7.1.165). Catalysed by glycerate 2-kinase: REQ_28330.
* 2-Phospho-D-glycerate <=> 3-Phospho-D-glycerate (R01518, EC 5.4.2.11). Catalysed by 2,3-bisphosphoglycerate-dependent phosphoglycerate mutase: REQ_37810.

Name of this pathway: Glycine, serine and threonine metabolism - Prescottella equi
KEGG pathway req00260
Class: Metabolism > Amino acid metabolism

[Modules complete in this genome]
* Serine biosynthesis, glycerate-3P => serine (M00020)
* Ectoine biosynthesis, aspartate => ectoine (M00033)
* Threonine biosynthesis, aspartate => homoserine => threonine (M00018)
* Glycine cleavage system (M00621)
